5-phospho-alpha-D-ribose 1-diphosphate biosynthesis in Vescimonas fastidiosa

Class: Metabolic intermediate biosynthesis. Proteins placed by automatic annotation (unreviewed entries).

Sub-pathway: 5-phospho-alpha-D-ribose 1-diphosphate from D-ribose 5-phosphate (route I)
Step 1 of 1: ribose-phosphate diphosphokinase (EC 2.7.6.1). Genes: prsA (MM35RIKEN_13610, A0A810PR83)
  D-ribose 5-phosphate + ATP = 5-phospho-alpha-D-ribose 1-diphosphate + AMP + H(+) [RHEA:15609]
